# Protein modification > lipidation > glycophosphatidylinositol (GPI) anchor addition > GPI transamidase complex > component GAA1

Organism: Fragaria vesca
Source: MapMan bin assignment (PLAZA 5.0)

Genes assigned to this bin (1):
- FvH4_6g51190

Identifier: 18.3.4.2.5
Parent bin: Protein modification > lipidation > glycophosphatidylinositol (GPI) anchor addition > GPI transamidase complex
